Heparin biosynthesis in Melipona quadrifasciata

Class: Glycan metabolism. Proteins placed by automatic annotation (unreviewed entries).

Member: heparosan-N-sulfate-glucuronate 5-epimerase (EC 5.1.3.17). Genes: WN51_06717 (A0A0M8ZSC3)
  [heparosan-N-sulfate](n) = [heparan-N-sulfate](n) [RHEA:20197]
Other members. Genes: WN51_05900 (A0A0N0BIQ6)
